A KEGG organism pathway
Organism: Georhizobium profundi (Prokaryotes > Bacteria > Alphaproteobacteria > Georhizobium)
Derived from the reference map by orthology, which does not show that the pathway is active here.

## Reaction sequence 1
1) L-Aspartate => 4-Phospho-L-aspartate. ATP + L-Aspartate <=> ADP + 4-Phospho-L-aspartate (R00480, EC 2.7.2.4). Catalysed by aspartate kinase: D5400_05115, D5400_20740.
2) 4-Phospho-L-aspartate => L-Aspartate 4-semialdehyde. L-Aspartate 4-semialdehyde + Orthophosphate + NADP+ <=> 4-Phospho-L-aspartate + NADPH + H+ (R02291, EC 1.2.1.11). Catalysed by aspartate-semialdehyde dehydrogenase: D5400_02765.
3) L-Aspartate 4-semialdehyde => (2S,4S)-4-Hydroxy-2,3,4,5-tetrahydrodipicolinate. L-Aspartate 4-semialdehyde + Pyruvate <=> (2S,4S)-4-Hydroxy-2,3,4,5-tetrahydrodipicolinate + H2O (R10147, EC 4.3.3.7). Catalysed by 4-hydroxy-tetrahydrodipicolinate synthase: D5400_15620.
4) (2S,4S)-4-Hydroxy-2,3,4,5-tetrahydrodipicolinate => 2,3,4,5-Tetrahydrodipicolinate. 2,3,4,5-Tetrahydrodipicolinate + NAD+ + H2O <=> (2S,4S)-4-Hydroxy-2,3,4,5-tetrahydrodipicolinate + NADH + H+ (R04198, EC 1.17.1.8). Catalysed by 4-hydroxy-tetrahydrodipicolinate reductase: D5400_01650. Alternatively: 2,3,4,5-Tetrahydrodipicolinate + NADP+ + H2O <=> (2S,4S)-4-Hydroxy-2,3,4,5-tetrahydrodipicolinate + NADPH + H+ (R04199, EC 1.17.1.8). Catalysed by 4-hydroxy-tetrahydrodipicolinate reductase: D5400_01650.
5) 2,3,4,5-Tetrahydrodipicolinate => N-Succinyl-2-L-amino-6-oxoheptanedioate. Succinyl-CoA + 2,3,4,5-Tetrahydrodipicolinate + H2O <=> CoA + N-Succinyl-2-L-amino-6-oxoheptanedioate (R04365, EC 2.3.1.117). Catalysed by 2,3,4,5-tetrahydropyridine-2,6-dicarboxylate N-succinyltransferase: dapD (D5400_00060).
6) N-Succinyl-2-L-amino-6-oxoheptanedioate <=> N-Succinyl-LL-2,6-diaminoheptanedioate. N-Succinyl-LL-2,6-diaminoheptanedioate + 2-Oxoglutarate <=> N-Succinyl-2-L-amino-6-oxoheptanedioate + L-Glutamate (R04475, EC 2.6.1.17). Catalysed by acetylornithine/N-succinyldiaminopimelate aminotransferase: D5400_05325.
7) N-Succinyl-LL-2,6-diaminoheptanedioate => LL-2,6-Diaminoheptanedioate. N-Succinyl-LL-2,6-diaminoheptanedioate + H2O <=> Succinate + LL-2,6-Diaminoheptanedioate (R02734, EC 3.5.1.18). Catalysed by succinyl-diaminopimelate desuccinylase: D5400_00070, D5400_01345.
8) LL-2,6-Diaminoheptanedioate <=> meso-2,6-Diaminoheptanedioate (R02735, EC 5.1.1.7). Catalysed by diaminopimelate epimerase: D5400_03150.
9) meso-2,6-Diaminoheptanedioate => L-Lysine. meso-2,6-Diaminoheptanedioate <=> L-Lysine + CO2 (R00451, EC 4.1.1.20). Catalysed by diaminopimelate decarboxylase: lysA (D5400_20920).

## Further reactions
* meso-2,6-Diaminoheptanedioate => UDP-N-acetylmuramoyl-L-alanyl-gamma-D-glutamyl-meso-2,6-diaminopimelate. ATP + UDP-N-acetylmuramoyl-L-alanyl-D-glutamate + meso-2,6-Diaminoheptanedioate <=> ADP + Orthophosphate + UDP-N-acetylmuramoyl-L-alanyl-gamma-D-glutamyl-meso-2,6-diaminopimelate (R02788, EC 6.3.2.13). Catalysed by UDP-N-acetylmuramoyl-L-alanyl-D-glutamate--2,6-diaminopimelate ligase: D5400_08320.
* UDP-N-acetylmuramoyl-L-alanyl-gamma-D-glutamyl-meso-2,6-diaminopimelate => UDP-N-acetylmuramoyl-L-alanyl-D-glutamyl-6-carboxy-L-lysyl-D-alanyl-D-alanine. ATP + UDP-N-acetylmuramoyl-L-alanyl-gamma-D-glutamyl-meso-2,6-diaminopimelate + D-Alanyl-D-alanine <=> ADP + Orthophosphate + UDP-N-acetylmuramoyl-L-alanyl-D-glutamyl-6-carboxy-L-lysyl-D-alanyl-D-alanine (R04617, EC 6.3.2.10). Catalysed by UDP-N-acetylmuramoyl-tripeptide--D-alanyl-D-alanine ligase: D5400_08325.
* L-Homoserine <=> L-Aspartate 4-semialdehyde. L-Homoserine + NAD+ <=> L-Aspartate 4-semialdehyde + NADH + H+ (R01773, EC 1.1.1.3). Catalysed by homoserine dehydrogenase: D5400_14335.
* L-Homoserine <=> L-Aspartate 4-semialdehyde. L-Homoserine + NADP+ <=> L-Aspartate 4-semialdehyde + NADPH + H+ (R01775, EC 1.1.1.3). Catalysed by homoserine dehydrogenase: D5400_14335.

Name of this pathway: Lysine biosynthesis - Georhizobium profundi
KEGG pathway abaw00300
Class: Metabolism > Amino acid metabolism

## Modules complete in this genome
* Lysine biosynthesis, succinyl-DAP pathway, aspartate => lysine (M00016)
